A KEGG organism pathway
Organism: Actinobacillus arthritidis (Prokaryotes > Bacteria > other Gammaproteobacteria > Actinobacillus)
The steps and any description are KEGG's general ones. This genome's genes are matched to them by orthology.

Reactions:
  Propenoyl-CoA <=> 3-Hydroxypropionyl-CoA. 3-Hydroxypropionyl-CoA <=> Propenoyl-CoA + H2O (R03045, EC 4.2.1.17). Catalysed by 3-hydroxyacyl-CoA dehydrogenase / enoyl-CoA hydratase / 3-hydroxybutyryl-CoA epimerase: NYR89_02660.
  Propanoate <=> Propanoyl phosphate. ATP + Propanoate <=> ADP + Propanoyl phosphate (R01353, EC 2.7.2.1). Catalysed by acetate kinase: NYR89_03540.
  Acetyl-CoA => Malonyl-CoA. ATP + Acetyl-CoA + HCO3- <=> ADP + Orthophosphate + Malonyl-CoA (R00742, EC 6.4.1.2). Catalysed by acetyl-CoA carboxylase, biotin carboxylase subunit: accC (NYR89_10755); acetyl-CoA carboxylase carboxyl transferase subunit alpha: accA (NYR89_09795).
  Succinate <=> Succinyl-CoA. ATP + Succinate + CoA <=> ADP + Orthophosphate + Succinyl-CoA (R00405, EC 6.2.1.5). Catalysed by succinyl-CoA synthetase alpha subunit: sucD (NYR89_04500).
  Glycerone phosphate => Methylglyoxal. Glycerone phosphate <=> Methylglyoxal + Orthophosphate (R01016, EC 4.2.3.3). Catalysed by methylglyoxal synthase: mgsA (NYR89_09850).

This pathway is Propanoate metabolism - Actinobacillus arthritidis.
KEGG pathway aart00640
Class: Metabolism > Carbohydrate metabolism
